L-lysine biosynthesis via DAP pathway in Xylaria flabelliformis

Class: Amino-acid biosynthesis. Proteins placed by automatic annotation (unreviewed entries).

Sub-pathway: (S)-tetrahydrodipicolinate from L-aspartate
Step 2 of 4: aspartate-semialdehyde dehydrogenase (EC 1.2.1.11). Genes: FHL15_008185 (A0A553HSP5)
  L-aspartate 4-semialdehyde + phosphate + NADP(+) = 4-phospho-L-aspartate + NADPH + H(+) [RHEA:24284]
